AMP biosynthesis via salvage pathway in Periweissella fabalis

Class: Purine metabolism. Proteins placed by automatic annotation (unreviewed entries).

Sub-pathway: AMP from ADP
Step 1 of 1: adenylate kinase (EC 2.7.4.3). Genes: adk (HF964_06485, A0A7X6N5P9)
  AMP + ATP = 2 ADP [RHEA:12973]

Sub-pathway: AMP from adenine
Step 1 of 1: adenine phosphoribosyltransferase (EC 2.4.2.7). Genes: apt (HF964_05345, A0A7X6N5C6)
  AMP + diphosphate = 5-phospho-alpha-D-ribose 1-diphosphate + adenine [RHEA:16609]
